# Tp3g10980 targets

Organism: Thellungiella parvula
Source: PlantRegMap
Method: promoter scan with the factor's binding motif, no further support

Genes with the motif in their promoter (199):
Tp2g01800 Tp2g24400 Tp3g03850 Tp1g02760 Tp6g09560 Tp1g36320 Tp5g16000 Tp1g39330 Tp2g20000 Tp1g04540 Tp6g15590 Tp2g01230 Tp7g26860 Tp3g04970 Tp1g01640 Tp6g36140 Tp6g02210 Tp4g26770 Tp1g04550 Tp7g06470 Tp5g00270 Tp5g26970 Tp7g00230 Tp7g36610 Tp6g36270
Tp1g01360 Tp6g38370 Tp6g17990 Tp3g09600 Tp5g14050 Tp1g06860 Tp6g02910 Tp3g12580 Tp6g33730 Tp1g18650 Tp6g31130 Tp1g16240 Tp3g10840 Tp5g11130 Tp7g28820 Tp5g22620 Tp2g04030 Tp2g16660 Tp7g15480 Tp2g04040 Tp1g08370 Tp6g18740 Tp6g18940 Tp1g28560 Tp6g30860
Tp5g10130 Tp7g24760 Tp7g13080 Tp7g18020 Tp5g23330 Tp2g28200 Tp5g23070 Tp2g12590 Tp1g35840 Tp6g38110 Tp7g30180 Tp6g38100 Tp1g14150 Tp6g06840 Tp4g17000 Tp7g36310 Tp7g12860 Tp6g38130 Tp3g05650 Tp5g15880 Tp2g30060 Tp7g22770 Tp3g08150 Tp5g09510 Tp2g20040
Tp4g27940 Tp5g02490 Tp6g30440 Tp5g25730 Tp4g11090 Tp7g13890 Tp1g38120 Tp4g13130 Tp3g31670 Tp7g23220 Tp7g23640 Tp2g26720 Tp3g19700 Tp6g22760 Tp3g04140 Tp2g28190 Tp2g03270 Tp6g35340 Tp5g33220 Tp5g03210 Tp4g15710 Tp7g10210 Tp5g09920 Tp3g24570 Tp6g15230
Tp2g11710 Tp4g04690 Tp4g23710 Tp1g23430 Tp1g15820 Tp2g30450 Tp3g29760 Tp7g35890 Tp6g30690 Tp2g18340 Tp6g30460 Tp6g17980 Tp3g05880 Tp6g37320 Tp2g25270 Tp2g16950 Tp7g25900 Tp1g01380 Tp3g08760 Tp2g27070 Tp4g25010 Tp2g12050 Tp6g14740 Tp3g27660 Tp3g11240
Tp6g35530 Tp3g25380 Tp6g29820 Tp3g04950 Tp4g26410 Tp7g30300 Tp6g06290 Tp1g22660 Tp2g25790 Tp4g21330 Tp1g23100 Tp3g30310 Tp6g36280 Tp2g29020 Tp1g01460 Tp4g29780 Tp4g03060 Tp5g30520 Tp6g22940 Tp4g13740 Tp5g08090 Tp3g33060 Tp6g24210 Tp5g21700 Tp3g33050
Tp6g18150 Tp2g09560 Tp6g17940 Tp1g32320 Tp2g05350 Tp7g00240 Tp5g16270 Tp4g09150 Tp5g18070 Tp6g32130 Tp6g32320 Tp4g14170 Tp3g10960 Tp3g19340 Tp5g30920 Tp4g18880 Tp4g21260 Tp5g00280 Tp7g25030 Tp5g20370 Tp3g31510 Tp2g20600 Tp7g37450 Tp4g27930 Tp7g13620
Tp2g20220 Tp7g33990 Tp6g11440 Tp4g28010 Tp6g33840 Tp5g09410 Tp6g30470 Tp7g05300 Tp2g00430 Tp1g21770 Tp3g30320 Tp6g05430 Tp1g16350 Tp4g00650 Tp2g14070 Tp5g29490 Tp5g05640 Tp7g21350 Tp4g13300 Tp6g17730 Tp1g29070 Tp7g37460 Tp3g30040 Tp3g29120
